# Protein homeostasis > autophagy

Organism: Arabidopsis thaliana
Source: MapMan bin assignment (MapMan store resource 532)

Protein homeostasis > autophagy > initiation complex (8):
- AT1G49180 (protein kinase family protein)
- AT2G37840 (Protein kinase superfamily protein)
- AT3G18770 (Autophagy-related protein 13)
- AT3G53930 (Protein kinase superfamily protein)
- AT3G61960 (Protein kinase superfamily protein)
- AT4G30790 (autophagy-like protein)
- AT5G66930 (meiotically up-regulated protein)
- ATG13 (Autophagy-related protein 13)

Protein homeostasis > autophagy > nucleation complexes (9):
- ATG6 (AUTOPHAGY 6)
- AT5G52330 (TRAF-like superfamily protein)
- AT2G32760 (UV radiation resistance-associated protein)
- AT4G08540 (DNA-directed RNA polymerase II protein)
- AT1G04300 (TRAF-like superfamily protein)
- VPS15 (protein kinase family protein / WD-40 repeat family protein)
- AT1G77890 (DNA-directed RNA polymerase II protein)
- AT5G43560 (TRAF-like superfamily protein)
- VPS34 (vacuolar protein sorting 34)

Protein homeostasis > autophagy > phagophore expansion (41):
- APG5 (autophagy protein Apg5 family)
- ATG8C (Ubiquitin-like superfamily protein)
- AT2G44140 (Peptidase family C54 protein)
- SAY1 (Ubiquitin-like superfamily protein)
- ATG3 (autophagy 3 (APG3))
- ATG8B (Ubiquitin-like superfamily protein)
- AT4G00752 (UBX domain-containing protein)
- ATG8D (Ubiquitin-like superfamily protein)
- ATG18B (autophagy 18 B-like protein)
- ATG8G (Ubiquitin-like superfamily protein)
- AT2G40316 (autophagy-like protein)
- AT1G17780 (uncharacterized protein)
- ATG10 (autophagocytosis-associated family protein)
- G18E (autophagy-related protein 18E)
- ATI2 (mesoderm induction early response protein)
- AT5G06830 (uncharacterized protein)
- AT1G73130 (mucin)
- ATG2
- ATG12A (Ubiquitin-like superfamily protein)
- AT3G59950 (Peptidase family C54 protein)
- AT4G23040 (Ubiquitin-like superfamily protein)
- ATG18D (autophagy 18 D-like protein)
- ATI1 (mesoderm induction early response protein)
- ATG8E (AUTOPHAGY 8E)
- APG8H (Ubiquitin-like superfamily protein)
- APG8A (Ubiquitin-like superfamily protein)
- APG12B (Ubiquitin-like superfamily protein)
- APG9 (autophagy 9 (APG9))
- AT2G16575 (mucin)
- AT1G14570 (UBX domain-containing protein)
- ATG18C (autophagy-like protein)
- AT5G50230 (Transducin/WD40 repeat-like superfamily protein)
- G18F (autophagy 18 F-like protein)
- APG7 (ThiF family protein)
- AtATG18a (Transducin/WD40 repeat-like superfamily protein)
- ATG18H (autophagy 18h-like protein)
- NBR1 (ubiquitin-associated (UBA)/TS-N domain-containing protein / octicosapeptide/Phox/Bemp1 (PB1) domain-containing protein)
- ATG8H (Ubiquitin-like superfamily protein)
- AT2G31130 (uncharacterized protein)
- ATG18G (autophagy 18 G-like protein)
- ATG8F (Ubiquitin-like superfamily protein)

Identifier: 19.3
Parent bin: Protein homeostasis
Child terms with annotated genes: Protein homeostasis > autophagy > initiation complex (8); Protein homeostasis > autophagy > nucleation complexes (9); Protein homeostasis > autophagy > phagophore expansion (41)
